Menaquinone biosynthesis in Sulfurimonas sediminis

Class: Quinol/quinone metabolism. Proteins placed by automatic annotation (unreviewed entries).

Sub-pathway: menaquinol from 1,4-dihydroxy-2-naphthoate
Step 2 of 2: demethylmenaquinone methyltransferase (EC 2.1.1.163). Genes: ubiE (FJR45_03925, A0A7M1B092)
  a 2-demethylmenaquinol + S-adenosyl-L-methionine = a menaquinol + S-adenosyl-L-homocysteine + H(+) [RHEA:42640]

Not placed at a step:
Member: cyclic dehypoxanthinyl futalosine synthase (EC 1.21.98.1). Genes: mqnC (FJR45_02215, A0A7M1AZ96)
  dehypoxanthine futalosine + S-adenosyl-L-methionine = cyclic dehypoxanthinylfutalosinate + 5'-deoxyadenosine + L-methionine + H(+) [RHEA:33083]
Member: 5,8-dihydroxy-2-naphthoate synthase (EC 4.1.99.29). Genes: mqnD (FJR45_00805, A0A7M1AYP5)
  cyclic dehypoxanthinylfutalosinate = 1,4-dihydroxy-6-naphthoate + dihydroxyacetone [RHEA:33087]
Member: chorismate dehydratase (EC 4.2.1.151). Genes: mqnA (FJR45_01125, A0A7M1AYQ8)
  chorismate = 3-[(1-carboxyvinyl)-oxy]benzoate + H2O [RHEA:40051]
